Organism: Arabidopsis halleri
Source: AhalleriCyc enzyme list, placed on PMN pathways by enzyme name (computationally predicted pathway/genome database)

Reactions in order:
1. H+ + 2 pyruvate => (S)-2-acetolactate + CO2 (EC 2.2.1.6)
   enzyme: acetolactate synthase, encoded by Ah6G17720, Ah4G17120, Ah5G17370
2. (S)-2-acetolactate + NADPH + H+ => (2R)-2,3-dihydroxy-3-methylbutanoate + NADP+ (EC 1.1.1.86)
   enzyme: (2R)-2,3-dihydroxy-3-methylbutanoate:NADP+ oxidoreductase (isomerizing), encoded by Ah5G29550
3. (2R)-2,3-dihydroxy-3-methylbutanoate => 3-methyl-2-oxobutanoate + H2O (EC 4.2.1.9)
   enzyme: 2,3-dihydroxy-isovalerate dehydratase, encoded by Ah3G30170, Ah3G29290
4. L-glutamate + 3-methyl-2-oxobutanoate <=> L-valine + 2-oxoglutarate (EC 2.6.1.42)
   no enzyme is linked to this step in the database
5. acetyl-CoA + 3-methyl-2-oxobutanoate + H2O => (2S)-2-isopropylmalate + coenzyme A + H+ (EC 2.3.3.13)
   enzyme: 2-isopropylmalate synthase, encoded by Ah6G24760, Ah6G24790, Ah2G25300, Ah1G21390, Ah6G24780
6. (2S)-2-isopropylmalate <=> 2-isopropylmaleate + H2O (EC 4.2.1.33)
   enzyme: (2S)-2-isopropylmalate hydro-lyase (2-isopropylmaleate-forming), encoded by Ah4G31820, Ah7G32380, Ah5G30020
7. 2-isopropylmaleate + H2O <=> (2R,3S)-3-isopropylmalate (EC 4.2.1.33)
   no enzyme is linked to this step in the database
8. (2R,3S)-3-isopropylmalate + NAD+ => (2S)-2-isopropyl-3-oxosuccinate + NADH + H+ (EC 1.1.1.85)
   enzyme: 3-isopropylmalate dehydrogenase, encoded by Ah2G18580, Ah6U00430, Ah2G33000, Ah2G33010, Ah1G41650, Ah6G15250, Ah6G15420
9. H+ + (2S)-2-isopropyl-3-oxosuccinate => 4-methyl-2-oxopentanoate + CO2 (spontaneous)
10. L-glutamate + 4-methyl-2-oxopentanoate <=> L-leucine + 2-oxoglutarate (EC 2.6.1.6, 2.6.1.42)
   enzyme: leucine transaminase, encoded by Ah6G30170, Ah1G10910, Ah2G21430, Ah1G10920, Ah8G33590, Ah3G02820, Ah1G48360, Ah1G48390, Ah5G18800, Ah3G23980
11. L-threonine => (Z)-2-aminobutenoate + H2O
   enzyme: threonine deaminase, encoded by Ah3G10960
12. (Z)-2-aminobutenoate => 2-iminobutanoate (spontaneous)
13. 2-iminobutanoate + H2O => 2-oxobutanoate + ammonium (EC 3.5.99.10; spontaneous)
   follows step 11
14. H+ + pyruvate + 2-oxobutanoate => (S)-2-aceto-2-hydroxybutanoate + CO2 (EC 2.2.1.6)
   no enzyme is linked to this step in the database
   follows step 11
15. H+ + (S)-2-aceto-2-hydroxybutanoate + NADPH => (R)-2,3-dihydroxy-3-methylpentanoate + NADP+ (EC 1.1.1.86)
   no enzyme is linked to this step in the database
16. (R)-2,3-dihydroxy-3-methylpentanoate => (3S)-3-methyl-2-oxopentanoate + H2O (EC 4.2.1.9)
   no enzyme is linked to this step in the database
17. L-glutamate + (3S)-3-methyl-2-oxopentanoate => L-isoleucine + 2-oxoglutarate (EC 2.6.1.42)
   no enzyme is linked to this step in the database

Genes (32): Ah6G17720, Ah4G17120, Ah5G17370, Ah5G29550, Ah3G30170, Ah3G29290, Ah6G24760, Ah6G24790, Ah2G25300, Ah1G21390, Ah6G24780, Ah4G31820, Ah7G32380, Ah5G30020, Ah2G18580, Ah6U00430, Ah2G33000, Ah2G33010, Ah1G41650, Ah6G15250, Ah6G15420, Ah6G30170, Ah1G10910, Ah2G21430, Ah1G10920, Ah8G33590, Ah3G02820, Ah1G48360, Ah1G48390, Ah5G18800, Ah3G23980, Ah3G10960

Pathway name: superpathway of branched chain amino acid biosynthesis

Identifier: BRANCHED-CHAIN-AA-SYN-PWY
Synonyms: superpathway of L-leucine, L-valine, and L-isoleucine biosynthesis
Pathway class: Proteinogenic Amino Acid Biosynthesis
Sub-pathways: L-valine biosynthesis; L-isoleucine biosynthesis I (from threonine); L-leucine biosynthesis
Linked pathways: L-threonine -> L-threonine biosynthesis
Evidence in the reference record: computational
